A KEGG organism pathway
Organism: Deinococcus aquaticus (Prokaryotes > Bacteria > Deinococcota > Deinococcus)
Projected from a reference pathway through KEGG orthologs, so not all of it need apply to this organism.

## Reactions
  Thiamine => Thiamin diphosphate. ATP + Thiamine <=> AMP + Thiamin diphosphate (R00619, EC 2.7.6.2). Catalysed by thiamine pyrophosphokinase: M8445_01350.
  Thiamin diphosphate => Thiamin triphosphate. Thiamin diphosphate + ADP <=> Thiamin triphosphate + AMP (R11319, EC 2.7.4.3). Catalysed by adenylate kinase: M8445_01765.
  D-Glyceraldehyde 3-phosphate + Pyruvate => 1-Deoxy-D-xylulose 5-phosphate. Pyruvate + D-Glyceraldehyde 3-phosphate <=> 1-Deoxy-D-xylulose 5-phosphate + CO2 (R05636, EC 2.2.1.7). Catalysed by 1-deoxy-D-xylulose-5-phosphate synthase: dxs (M8445_09695).
  [Enzyme]-cysteine + L-Cysteine => [Enzyme]-S-sulfanylcysteine. [Enzyme]-cysteine + L-Cysteine <=> [Enzyme]-S-sulfanylcysteine + L-Alanine (R07460, EC 2.8.1.7). Catalysed by cysteine desulfurase: M8445_00070.

Name of this pathway: Thiamine metabolism - Deinococcus aquaticus
KEGG pathway daqu00730
Class: Metabolism > Metabolism of cofactors and vitamins
